MapMan bin: Coenzyme metabolism > chlorophyll metabolism > chlorophyll catabolism > 7-hydroxymethyl chlorophyll(ide) a reductase (HCAR)
Species: Salvia bowleyana
Database: MapMan bin assignment (PLAZA 5.0)
Identifier: 7.13.2.3
Parent bin: Coenzyme metabolism > chlorophyll metabolism > chlorophyll catabolism

Genes assigned to this bin (1):
- SalBow2G2385
